MapMan bin: Carbohydrate metabolism > sucrose metabolism > biosynthesis > sucrose-phosphate synthase
Species: Schrenkiella parvula
Database: MapMan bin assignment (PLAZA 5.0)
Identifier: 3.1.2.7
Parent bin: Carbohydrate metabolism > sucrose metabolism > biosynthesis

Genes assigned to this bin (6):
- Sp1g03760
- Sp2g22240
- Sp6g07300
- Sp6g24130
- Sp6g32390
- SpUn0121_0010
